UMP biosynthesis via salvage pathway in Levilactobacillus paucivorans

Class: Pyrimidine metabolism. Proteins placed by automatic annotation (unreviewed entries).

Sub-pathway: UMP from uracil
Step 1 of 1: uracil phosphoribosyltransferase (EC 2.4.2.9). Genes: upp (IV54_GL000033, A0A0R2LPD4)
  UMP + diphosphate = 5-phospho-alpha-D-ribose 1-diphosphate + uracil [RHEA:13017]

Sub-pathway: UMP from uridine
Step 1 of 1: uridine/cytidine kinase (EC 2.7.1.48). Genes: udk (IV54_GL001419, A0A0R2LRU3)
  uridine + ATP = UMP + ADP + H(+) [RHEA:16825]
  cytidine + ATP = CMP + ADP + H(+) [RHEA:24674]
